Pyridoxine 5'-phosphate biosynthesis in Nitrosococcus watsonii C-113

Class: Cofactor biosynthesis. Proteins placed by automatic annotation (unreviewed entries).

Sub-pathway: pyridoxine 5'-phosphate from D-erythrose 4-phosphate
Step 3 of 5: phosphoserine transaminase (EC 2.6.1.52). Genes: serC (Nwat_0172, D8K8T5)
  O-phospho-L-serine + 2-oxoglutarate = 3-phosphooxypyruvate + L-glutamate [RHEA:14329]
  4-(phosphooxy)-L-threonine + 2-oxoglutarate = (R)-3-hydroxy-2-oxo-4-phosphooxybutanoate + L-glutamate [RHEA:16573]
Step 4 of 5: 4-hydroxythreonine-4-phosphate dehydrogenase (EC 1.1.1.262). Genes: pdxA (Nwat_1392, D8K5Y0)
  4-(phosphooxy)-L-threonine + NAD(+) = 3-amino-2-oxopropyl phosphate + CO2 + NADH [RHEA:32275]
Step 5 of 5: pyridoxine 5'-phosphate synthase (EC 2.6.99.2). Genes: pdxJ (Nwat_2315, D8K8M3)
  3-amino-2-oxopropyl phosphate + 1-deoxy-D-xylulose 5-phosphate = pyridoxine 5'-phosphate + phosphate + 2 H2O + H(+) [RHEA:15265]
